EMBL GEMs Brevundimonas aveniformis DSM 17977: Lipids
Organism: Brevundimonas aveniformis DSM 17977
5 reactions and 1 gene.
The model file names no subsystems; reactions are grouped by the subsystem or pathway that their identifiers have in BiGG, VMH, KEGG or MetaCyc, so a group may be only a fragment of its pathway.

1. Acetyl CoA C acyltransferase  decanoyl CoA (ACACT5r_1), EC 2.3.1.16
   Acetyl-CoA + Decanoyl CoA <-> 3-Oxododecanoyl-CoA + Coenzyme A  (cytosol)

2. Acetyl CoA C acyltransferase  dodecanoyl CoA (ACACT6r_1)
   Acetyl-CoA + Dodecanoyl CoA n C120CoA <-> 3-Oxotetradecanoyl-CoA + Coenzyme A  (cytosol)

3. Acyl CoA dehydrogenase  2 methylbutnoyl CoA (ACOAD20), EC 1.3.99.2
   O2 + 2 2-Methylbutanoyl-CoA -> 2 H2O + 2 Trans-2-Methylbut-2-enoyl-CoA  (cytosol)

4. Acyl CoA dehydrogenase  decanoyl CoA (ACOAD4_1), EC 1.1.1, 1.3.99.3
   Nicotinamide adenine dinucleotide + Decanoyl CoA <-> Trans-Dec-2-enoyl-CoA + H+ + Nicotinamide adenine dinucleotide - reduced  (cytosol)
   Genes: WP_029087662.1

5. Acyl CoA dehydrogenase  dodecanoyl CoA (ACOAD5_1)
   Nicotinamide adenine dinucleotide + Dodecanoyl CoA n C120CoA <-> H+ + Nicotinamide adenine dinucleotide - reduced + Trans Dodec 2 enoyl CoA  (cytosol)
   Genes: WP_029087662.1